Alternate Carbon Metabolism in Nocardia donostiensis W9944
Subsystem of EMBL GEMs Nocardia donostiensis W9944, a genome-scale metabolic model of Nocardia donostiensis W9944. It holds 55 reactions and 56 genes.
The model file names no subsystems; reactions are grouped by the subsystem or pathway that their identifiers have in BiGG, VMH, KEGG or MetaCyc, so a group may be only a fragment of its pathway.

reaction | equation | compartment | EC | gene rule | PMID
2HH24DDH1: 2hh24dd hydratase | H2O + 2-Hydroxyhepta-2-4-dienedioate → 2,4-Dihydroxyhept-2-enedioate | cytosol | - | WP_077118411.1 or WP_077120948.1 | -
DHEDAA: 2,4-dihydroxyhept-2-ene-1,7-dioic acid aldolase | 2,4-Dihydroxyhept-2-enedioate → Pyruvate + Succinic semialdehyde | cytosol | 4.1.2.52 | - | -
3HCINNMH: 3-hydroxycinnamate hydroxylase | 3-hydroxycinnamic acid + H+ + NADH + O2 → 2,3-dihydroxicinnamic acid + H2O + NAD+ | cytosol | 1.14.13.127 | WP_077115290.1 | -
DHCINDO: 2,3-dihydroxycinnamate 1,2-dioxygenase | 2,3-dihydroxicinnamic acid + O2 → H+ + 2-hydroxy-6-ketononatrienedioate | cytosol | 1.13.11.16 | - | -
HKNTDH: 2-hydroxy-6-ketononotrienedioate hydrolase | H2O + 2-hydroxy-6-ketononatrienedioate → Fumarate + H+ + 2-Oxopent-4-enoate | cytosol | 3.7.1.14 | WP_077115595.1 | -
OP4ENH: 2-oxopent-4-enoate hydratase | H2O + 2-Oxopent-4-enoate → 4-Hydroxy-2-oxopentanoate | cytosol | 4.2.1.80 | WP_077118411.1 or WP_081513906.1 | -
HOPNTAL: 4-hydroxy-2-oxopentanoate aldolase | 4-Hydroxy-2-oxopentanoate → Acetaldehyde + Pyruvate | cytosol | 4.1.3.39 | WP_081513908.1 or WP_081514103.1 | -
ALDD2x: Aldehyde dehydrogenase (acetaldehyde, NAD) | Acetaldehyde + H2O + NAD+ → Acetate + 2 H+ + NADH | cytosol | 1.2.1.5 | WP_077119724.1 or WP_081512101.1 or WP_081514789.1 or WP_081515039.1 or (WP_077119724.1 and WP_081515016.1) | -
3HPPPNH: 3-(3-hydroxy-phenyl)propionate hydroxylase | 3-(3-hydroxy-phenyl)propionate + H+ + NADH + O2 → 3-(2,3-Dihydroxyphenyl)propanoate + H2O + NAD+ | cytosol | 1.14.13.127 | WP_077115290.1 | -
HPPPNDO: 2,3-dihydroxypheylpropionate 1,2-dioxygenase | 3-(2,3-Dihydroxyphenyl)propanoate + O2 → H+ + 2-Hydroxy-6-oxonona-2,4-diene-1,9-dioate | cytosol | 1.13.11.16 | - | -
HKNDDH: 2-hydroxy-6-ketonona-2,4-dienedioic acid hydrolase | H2O + 2-Hydroxy-6-oxonona-2,4-diene-1,9-dioate → H+ + 2-Oxopent-4-enoate + Succinate | cytosol | 3.7.1.14 | WP_077115595.1 | -
5DGLCNR: 5-dehydro-D-gluconate reductase | 5-Dehydro-D-gluconate + H+ + NADPH ⇌ D-Gluconate + NADP+ | cytosol | 1.1.1.69 | WP_077118637.1 | -
GNK: Gluconokinase | ATP + D-Gluconate → 6-Phospho-D-gluconate + ADP + H+ | cytosol | 2.7.1.12 | WP_081514834.1 | -
ACCOAL: Acetate-CoA ligase (ADP-forming) | ATP + CoA + Propionate (n-C3:0) → ADP + Phosphate + Propanoyl-CoA | cytosol | 6.2.1.13 | WP_081514191.1 | -
ALCD19: Alcohol dehydrogenase (glycerol) | D-Glyceraldehyde + H+ + NADH ⇌ Glycerol + NAD+ | cytosol | 1.1.1.72 | WP_077116543.1 or WP_077120247.1 | -
GLYK: Glycerol kinase | ATP + Glycerol → ADP + Glycerol 3-phosphate + H+ | cytosol | 2.7.1.30 | WP_081514413.1 | -
G3PT: Glycerol-3-phosphatase | Glycerol 3-phosphate + H2O → Glycerol + Phosphate | cytosol | 3.1.3.21 | WP_077116476.1 | -
ALCD4: Alcohol dehydrogenase (butanol) | NAD+ + Butanol ⇌ Butanal + H+ + NADH | cytosol | 1.1.1, 1.1.1.- | WP_077120247.1 | -
ALDD4: Aldehyde dehydrogenase (butanal, NAD) | Butanal + H2O + NAD+ → Butyrate (n-C4:0) + 2 H+ + NADH | cytosol | - | WP_081515039.1 | -
ALDD19xr: Aldehyde dehydrogenase (phenylacetaldehyde, NAD) | H2O + NAD+ + Phenylacetaldehyde ⇌ 2 H+ + NADH + Phenylacetic acid | cytosol | 1.2.1.5 | WP_081514789.1 | -
ARGDr: Arginine deiminase | L-Arginine + H2O → L-Citrulline + Ammonium | cytosol | 3.5.3.6 | WP_081511875.1 | -
CDGUNPD: 3,5-cyclic-nucleotide phosphodiesterase | H2O + Cyclic diguanosine monophosphate → H+ + 5-Phosphoguanylyl(3->5)guanosine | cytosol | - | WP_077114899.1 or WP_081514375.1 or WP_081514830.1 | -
DTARTD: D(-)-tartrate dehydratase | D-tartrate → H2O + Oxaloacetate | cytosol | 4.2.1.81 | WP_081511482.1 | -
FORCT: Formyl-CoA Transferase | Formyl-CoA + Oxalate ⇌ Formate + Oxalyl-CoA | cytosol | 2.8.3.16 | WP_081514145.1 | -
FRUK: Fructose-1-phosphate kinase | ATP + D-Fructose 1-phosphate → ADP + D-Fructose 1,6-bisphosphate + H+ | cytosol | 2.7.1.56 | WP_081511451.1 | -
GALKr: Galactokinase | ATP + D-Galactose ⇌ ADP + Alpha-D-Galactose 1-phosphate + H+ | cytosol | 2.7.1.6 | WP_077117216.1 | -
INOSR: Ketoinositol reductase | Myo-Inositol + NADP+ ⇌ H+ + NADPH + 2-Inosose | cytosol | - | - | -
LACZpp: B-galactosidase | H2O + Lactose → D-Galactose + D-Glucose | periplasm | 3.2.1.23 | - | -
LCADi: Lactaldehyde dehydrogenase | H2O + L-Lactaldehyde + NAD+ → 2 H+ + L-Lactate + NADH | cytosol | 1.2.1.22 | WP_081514595.1 or WP_081515039.1 | -
LCARS: Lacaldehyde reductase (S-propane-1,2-diol forming) | H+ + L-Lactaldehyde + NADH ⇌ (S)-Propane-1,2-diol + NAD+ | cytosol | 1.1.1.77 | - | -
MALDDH: Malate decarboxylating oxidoreductase (decarboxylating) | D-Malate + NAD+ → CO2 + NADH + Pyruvate | cytosol | 1.1.1.83 | WP_077118038.1 | -
MLTP1: Maltodextrin phosphorylase (maltopentaose) | Maltopentaose + Phosphate ⇌ D-Glucose 1-phosphate + Maltotetraose | cytosol | 2.4.1.1 | - | -
PGMT: Phosphoglucomutase | D-Glucose 1-phosphate ⇌ D-Glucose 6-phosphate | cytosol | 5.4.2.5 | WP_077115005.1 or WP_077116299.1 or WP_077117271.1 | -
TRE6PS: Alpha,alpha-trehalose-phosphate synthase (UDP-forming) | D-Glucose 6-phosphate + UDPglucose → H+ + Alpha,alpha'-Trehalose 6-phosphate + UDP | cytosol | 2.4.1.15 | WP_077115724.1 | -
TRE6PP: Trehalose-phosphatase | H2O + Alpha,alpha'-Trehalose 6-phosphate → Phosphate + Trehalose | cytosol | 3.1.3.12 | WP_077118480.1 | -
TREH: Alpha,alpha-trehalase | H2O + Trehalose → 2 D-Glucose | cytosol | 3.2.1.28 | - | -
XYLI2: Xylose isomerase | D-Glucose ⇌ D-Fructose | cytosol | 5.3.1.5 | - | -
HEX7: Hexokinase (D-fructose:ATP) | ATP + D-Fructose → ADP + D-Fructose 6-phosphate + H+ | cytosol | 2.7.1.4 | - | -
F6PP: D-fructose 6-phosphate phosphatase | D-Fructose 6-phosphate + H2O → D-Fructose + Phosphate | cytosol | - | WP_077116476.1 | -
MAN6PI: Mannose-6-phosphate isomerase | D-Mannose 6-phosphate ⇌ D-Fructose 6-phosphate | cytosol | 5.3.1.8 | WP_077121381.1 or WP_077121598.1 or WP_081513886.1 | -
MLTG2: Maltodextrin glucosidase (maltotetraose) | H2O + Maltotetraose → D-Glucose + Maltotriose | cytosol | - | - | -
MLTG1: Maltodextrin glucosidase (maltotriose) | H2O + Maltotriose → D-Glucose + Maltose | cytosol | 3.2.1.20 | - | -
MMM2: Methylmalonyl-CoA mutase | Succinyl-CoA → (R)-Methylmalonyl-CoA | cytosol | 5.4.99.2 | WP_077116715.1 or (WP_077115239.1 and WP_081513953.1) | -
MME: Methylmalonyl-CoA epimerase | (R)-Methylmalonyl-CoA ⇌ (S)-Methylmalonyl-CoA | cytosol | 5.1.99.1 | WP_077118928.1 or WP_081514687.1 | -
PGLYCP: Phosphoglycolate phosphatase | 2-Phosphoglycolate + H2O → Glycolate + Phosphate | cytosol | 3.1.3.18 | WP_081514494.1 | -
GLYCTO2: Glycolate oxidase | Glycolate + Ubiquinone-8 → Glyoxylate + Ubiquinol-8 | cytosol | - | WP_081514420.1 | -
GLYCTO3: Glycolate oxidase | Glycolate + Menaquinone 8 → Glyoxylate + Menaquinol 8 | cytosol | - | WP_081514420.1 | -
GLYCTO4: Glycolate oxidase | 2-Demethylmenaquinone 8 + Glycolate → 2-Demethylmenaquinol 8 + Glyoxylate | cytosol | - | WP_081514420.1 | -
PMANM: Phosphomannomutase | D-Mannose 1-phosphate ⇌ D-Mannose 6-phosphate | cytosol | 5.4.2.8 | WP_077116838.1 or WP_077119749.1 or WP_081515005.1 | -
MN6PP: Mannose 6-phosphate phosphatase | H2O + D-Mannose 6-phosphate → D-Mannose + Phosphate | cytosol | - | WP_077116238.1 or WP_077116476.1 | -
TRSARr: Tartronate semialdehyde reductase | 2-Hydroxy-3-oxopropanoate + H+ + NADH ⇌ (R)-Glycerate + NAD+ | cytosol | 1.1.1.60 | WP_081515017.1 | -
UDPG4E: UDPglucose 4-epimerase | UDPglucose ⇌ UDPgalactose | cytosol | 5.1.3.2 | WP_077115104.1 or WP_077116404.1 or WP_077117920.1 or WP_077119517.1 or WP_081514798.1 | -
VOR3b: 3-methyl-2-oxopentanoate dehydrogenase (ferredoxin) | (S)-3-Methyl-2-oxopentanoate + CoA + Ferredoxin (oxidized form 4:2) ⇌ CO2 + H+ + 2-Methylbutanoyl-CoA + Ferredoxin (reduced form 4:2) | cytosol | - | - | -
R5PP: Ribose 5-phosphate phosphatase | H2O + Alpha-D-Ribose 5-phosphate → Phosphate + D-Ribose | cytosol | - | WP_077116476.1 | -
RBK: Ribokinase | ATP + D-Ribose → ADP + H+ + Alpha-D-Ribose 5-phosphate | cytosol | 2.7.1.15 | WP_077120716.1 or WP_081514828.1 | -